A KEGG organism pathway
Organism: Dickeya parazeae (Prokaryotes > Bacteria > Enterobacteria > Dickeya)
Projected from a reference pathway through KEGG orthologs, so not all of it need apply to this organism.

Genes:
- Dd586_3792: peptidyl-prolyl cis-trans isomerase cyclophilin type [K03767; EC 5.2.1.8]

The pathway described above: Viral life cycle - HIV-1 - Dickeya parazeae
KEGG pathway ddc03250
Class: Genetic Information Processing > Information processing in viruses
